One subsystem of phaeogem Laminaria digitata MALE, a genome-scale metabolic model of Laminaria digitata: 9 reactions and 85 genes.

1. L-Alanine:2-oxoglutarate aminotransferase
   2-oxoglutarate + L-alanine <=> L-glutamate + pyruvate  (cytosol)
   Genes: (L_digitata_M_contig17432_1_3 and L_digitata_M_contig26131_1_1) or (L_digitata_M_contig4687_1_1) or (L_digitata_M_contig26131_1_1) or (L_digitata_M_contig126853_2_1) or (L_digitata_M_contig17432_1_3)

2. L-Aspartate:2-oxoglutarate aminotransferase
   L-aspartate + 2-oxoglutarate <=> oxaloacetate + L-glutamate  (cytosol)
   Genes: (L_digitata_M_contig5866_1_1) or (L_digitata_M_contig26813_1_1 and L_digitata_M_contig85099_1_1 and L_digitata_M_contig51544_2_1) or (L_digitata_M_contig58203_2_1) or (L_digitata_M_contig39728_1_1 and L_digitata_M_contig87295_1_1) or (L_digitata_M_contig54879_1_1) or (L_digitata_M_contig102142_1_1 and L_digitata_M_contig26813_1_1 and L_digitata_M_contig85099_1_1 and L_digitata_M_contig51544_2_1) or (L_digitata_M_contig54879_1_1 and L_digitata_M_contig39728_1_1 and L_digitata_M_contig87295_1_1) or (L_digitata_M_contig18297_1_2) or (L_digitata_M_contig105859_1_1) or (L_digitata_M_contig59946_1_1) or (L_digitata_M_contig75078_1_1 and L_digitata_M_contig98306_1_1 and L_digitata_M_contig111982_2_1 and L_digitata_M_contig41324_1_1) or (L_digitata_M_contig148605_1_1 and L_digitata_M_contig102789_1_1) or (L_digitata_M_contig107343_1_1) or (L_digitata_M_contig85689_1_1) or (L_digitata_M_contig126890_1_1)

3. L-Aspartate:2-oxoglutarate aminotransferase
   2-oxoglutarate + L-aspartate <=> oxaloacetate + L-glutamate  (cytosol)
   Genes: (L_digitata_M_contig75078_1_1 and L_digitata_M_contig98306_1_1 and L_digitata_M_contig111982_2_1 and L_digitata_M_contig41324_1_1) or (L_digitata_M_contig54879_1_1 and L_digitata_M_contig39728_1_1 and L_digitata_M_contig87295_1_1) or (L_digitata_M_contig5866_1_1) or (L_digitata_M_contig148605_1_1 and L_digitata_M_contig102789_1_1) or (L_digitata_M_contig54879_1_1) or (L_digitata_M_contig26813_1_1 and L_digitata_M_contig85099_1_1 and L_digitata_M_contig51544_2_1) or (L_digitata_M_contig59946_1_1) or (L_digitata_M_contig39728_1_1 and L_digitata_M_contig87295_1_1) or (L_digitata_M_contig58203_2_1) or (L_digitata_M_contig105859_1_1) or (L_digitata_M_contig107343_1_1) or (L_digitata_M_contig85689_1_1) or (L_digitata_M_contig126890_1_1)

4. L-Alanine:2-oxoglutarate aminotransferase
   2-oxoglutarate + L-alanine <=> L-glutamate + pyruvate  (cytosol)
   Genes: (L_digitata_M_contig17432_1_3 and L_digitata_M_contig26131_1_1) or (L_digitata_M_contig4687_1_1) or (L_digitata_M_contig26131_1_1) or (L_digitata_M_contig126853_2_1) or (L_digitata_M_contig17432_1_3)

5. ATP:pyruvate,orthophosphate phosphotransferase
   pyruvate + phosphate + ATP <=> H+ + phosphoenolpyruvate + AMP + diphosphate  (cytosol)
   Genes: (L_digitata_M_contig140962_1_1 and L_digitata_M_contig95188_1_1 and L_digitata_M_contig39626_1_1 and L_digitata_M_contig28088_5_1 and L_digitata_M_contig75164_1_1 and L_digitata_M_contig21639_1_1 and L_digitata_M_contig123732_1_1 and L_digitata_M_contig61318_1_1 and L_digitata_M_contig28088_3_1 and L_digitata_M_contig53873_1_1) or (L_digitata_M_contig75164_1_1) or (L_digitata_M_contig21639_1_1 and L_digitata_M_contig95188_1_1) or (L_digitata_M_contig95188_1_1 and L_digitata_M_contig39626_1_1 and L_digitata_M_contig28088_5_1 and L_digitata_M_contig21639_1_1 and L_digitata_M_contig123732_1_1 and L_digitata_M_contig61318_1_1 and L_digitata_M_contig28088_3_1) or (L_digitata_M_contig38383_1_1 and L_digitata_M_contig91725_1_1 and L_digitata_M_contig111516_1_1) or (L_digitata_M_contig53873_1_1) or (L_digitata_M_contig95188_1_1 and L_digitata_M_contig39626_1_1 and L_digitata_M_contig28088_5_1 and L_digitata_M_contig21639_1_1 and L_digitata_M_contig123732_1_1 and L_digitata_M_contig61318_1_1 and L_digitata_M_contig28088_3_1 and L_digitata_M_contig53873_1_1) or (L_digitata_M_contig28088_3_1 and L_digitata_M_contig28088_5_1) or (L_digitata_M_contig120994_1_1 and L_digitata_M_contig55474_3_1) or (L_digitata_M_contig91725_1_1 and L_digitata_M_contig111516_1_1) or (L_digitata_M_contig95188_1_1) or (L_digitata_M_contig38383_1_1) or (L_digitata_M_contig140962_1_1)

6. phosphoenolpyruvate carboxylase
   phosphoenolpyruvate + hydrogencarbonate => phosphate + oxaloacetate  (cytosol)
   Genes: (L_digitata_M_contig34352_1_1) or (L_digitata_M_contig12414_1_1) or (L_digitata_M_contig29632_4_1 and L_digitata_M_contig34352_1_1 and L_digitata_M_contig29632_2_1) or (L_digitata_M_contig29632_2_1) or (L_digitata_M_contig12414_1_1 and L_digitata_M_contig103690_1_1) or (L_digitata_M_contig29632_4_1) or (L_digitata_M_contig44724_1_1) or (L_digitata_M_contig87212_1_1) or (L_digitata_M_contig87389_2_1) or (L_digitata_M_contig122647_1_1)

7. ATP:oxaloacetate carboxy-lyase (transphosphorylating)
   oxaloacetate + ATP <=> CO2 + phosphoenolpyruvate + ADP  (cytosol)
   Genes: (L_digitata_M_contig88678_2_1 and L_digitata_M_contig32163_2_1) or (L_digitata_M_contig54519_1_1) or (L_digitata_M_contig88678_2_1) or (L_digitata_M_contig32163_2_1)

8. (S)-Malate:NADP+ oxidoreductase(oxaloacetate-decarboxylating)
   (S)-malate + NADP+ => pyruvate + CO2 + NADPH  (cytosol)
   Genes: (L_digitata_M_contig21458_1_1) or (L_digitata_M_contig27942_1_1) or (L_digitata_M_contig9197_2_1) or (L_digitata_M_contig138674_1_1 and L_digitata_M_contig21458_1_1 and L_digitata_M_contig1180_1_1 and L_digitata_M_contig40189_3_1) or (L_digitata_M_contig140928_1_1) or (L_digitata_M_contig152421_1_1 and L_digitata_M_contig100229_1_1 and L_digitata_M_contig17605_2_1) or (L_digitata_M_contig28071_1_1) or (L_digitata_M_contig1180_1_1) or (L_digitata_M_contig138674_1_1 and L_digitata_M_contig40189_3_1 and L_digitata_M_contig1180_1_1) or (L_digitata_M_contig103182_1_1 and L_digitata_M_contig104022_1_1 and L_digitata_M_contig69910_1_1) or (L_digitata_M_contig138674_1_1) or (L_digitata_M_contig40189_3_1) or (L_digitata_M_contig147594_1_1) or (L_digitata_M_contig72796_2_1) or (L_digitata_M_contig86843_1_1)

9. Carbonic acid hydro-lyase
   hydrogencarbonate + H+ <=> CO2 + H2O  (cytosol)
   Genes: (L_digitata_M_contig22410_1_1 and L_digitata_M_contig39265_1_1 and L_digitata_M_contig7943_1_1 and L_digitata_M_contig19256_2_1 and L_digitata_M_contig31259_1_1) or (L_digitata_M_contig63608_1_1) or (L_digitata_M_contig9030_1_1) or (L_digitata_M_contig25980_1_1) or (L_digitata_M_contig6368_1_1 and L_digitata_M_contig204_1_1 and L_digitata_M_contig1214_1_1) or (L_digitata_M_contig119906_1_1) or (L_digitata_M_contig52363_1_1) or (L_digitata_M_contig22410_1_1 and L_digitata_M_contig19256_2_1 and L_digitata_M_contig39265_1_1) or (L_digitata_M_contig6368_1_1 and L_digitata_M_contig22410_1_1 and L_digitata_M_contig204_1_1 and L_digitata_M_contig39265_1_1 and L_digitata_M_contig697_1_1 and L_digitata_M_contig1214_1_1 and L_digitata_M_contig7943_1_1 and L_digitata_M_contig25980_1_1 and L_digitata_M_contig119906_1_1 and L_digitata_M_contig19256_2_1 and L_digitata_M_contig31259_1_1) or (L_digitata_M_contig52556_1_1) or (L_digitata_M_contig6368_1_1 and L_digitata_M_contig22410_1_1 and L_digitata_M_contig204_1_1 and L_digitata_M_contig39265_1_1 and L_digitata_M_contig697_1_1 and L_digitata_M_contig1214_1_1 and L_digitata_M_contig7943_1_1 and L_digitata_M_contig25980_1_1 and L_digitata_M_contig19256_2_1 and L_digitata_M_contig31259_1_1) or (L_digitata_M_contig9030_1_1 and L_digitata_M_contig63608_1_1) or (L_digitata_M_contig129014_1_1)

Subsystem: C4 photosynthetic carbon assimilation cycle, PEPCK type